One subsystem of EMBL GEMs Kiloniella spongiae MEBiC09566, a genome-scale metabolic model of Kiloniella spongiae MEBiC09566: 13 reactions and 19 genes.
The model file names no subsystems; reactions are grouped by the subsystem or pathway that their identifiers have in BiGG, VMH, KEGG or MetaCyc, so a group may be only a fragment of its pathway.

1. Aspartate kinase, EC 2.7.2.4
   L-Aspartate + ATP ⇌ 4-Phospho-L-aspartate + ADP  (cytosol)
   Genes: WP_047765535.1

2. Aspartate-semialdehyde dehydrogenase, EC 1.2.1.11
   L-Aspartate 4-semialdehyde + NADP+ + Phosphate ⇌ 4-Phospho-L-aspartate + H+ + NADPH  (cytosol)
   Genes: WP_047764984.1

3. L-allo-threonine dehydrogenase, EC 1.1.1.381
   L-Allo-threonine + NADP+ ⇌ L-2-Amino-3-oxobutanoate + H+ + NADPH  (cytosol)
   Genes: WP_047763156.1 or WP_047764911.1

4. Homoserine dehydrogenase (NADPH), EC 1.1.1.3
   L-Homoserine + NADP+ ⇌ L-Aspartate 4-semialdehyde + H+ + NADPH  (cytosol)
   Genes: WP_047763106.1 or WP_047765647.1

5. Dihydrodipicolinate synthase
   L-Aspartate 4-semialdehyde + Pyruvate → 2,3-Dihydrodipicolinate + H+ + 2 H2O  (cytosol)
   Genes: WP_047765081.1

6. Dihydrodipicolinate reductase (NADPH), EC 1.3.1.26
   2,3-Dihydrodipicolinate + H+ + NADPH → NADP+ + 2,3,4,5-Tetrahydrodipicolinate  (cytosol)
   Genes: WP_047764129.1

7. Tetrahydrodipicolinate succinylase, EC 2.3.1.117
   H2O + Succinyl-CoA + 2,3,4,5-Tetrahydrodipicolinate → CoA + N-Succinyl-2-L-amino-6-oxoheptanedioate  (cytosol)
   Genes: WP_047762811.1

8. Succinyldiaminopimelate transaminase, EC 2.6.1.17
   2-Oxoglutarate + N-Succinyl-LL-2,6-diaminoheptanedioate ⇌ L-Glutamate + N-Succinyl-2-L-amino-6-oxoheptanedioate  (cytosol)
   Genes: WP_047764401.1 or WP_047764887.1 or WP_053005852.1 or WP_082130420.1

9. Homoserine kinase, EC 2.7.1.39
   ATP + L-Homoserine → ADP + H+ + O-Phospho-L-homoserine  (cytosol)
   Genes: WP_047762427.1

10. Threonine synthase, EC 4.2.3.1
   H2O + O-Phospho-L-homoserine → Phosphate + L-Threonine  (cytosol)
   Genes: WP_047762433.1 or WP_082130397.1

11. Succinyl-diaminopimelate desuccinylase, EC 3.5.1.18
   H2O + N-Succinyl-LL-2,6-diaminoheptanedioate → LL-2,6-Diaminoheptanedioate + Succinate  (cytosol)
   Genes: WP_047762534.1

12. Diaminopimelate epimerase, EC 5.1.1.7
   LL-2,6-Diaminoheptanedioate ⇌ Meso-2,6-Diaminoheptanedioate  (cytosol)
   Genes: WP_047764993.1

13. Diaminopimelate decarboxylase, EC 4.1.1.20
   Meso-2,6-Diaminoheptanedioate + H+ → CO2 + L-Lysine  (cytosol)
   Genes: WP_047762495.1

Subsystem: Threonine and Lysine Metabolism